A KEGG organism pathway
Organism: Methylacidiphilum infernorum (Prokaryotes > Bacteria > Verrucomicrobiota > Methylacidiphilum)
Genes are placed on KEGG's reference pathway by orthology. The organism may not use every step.

Reaction sequence 1:
(1) alpha-D-Glucose => alpha-D-Glucose 6-phosphate. ATP + alpha-D-Glucose <=> ADP + alpha-D-Glucose 6-phosphate (R01786, EC 2.7.1.2). Catalysed by glucokinase: glk (Minf_2003).
(2) alpha-D-Glucose 6-phosphate <=> D-Fructose 6-phosphate (R13199, EC 5.3.1.9). Catalysed by glucose-6-phosphate isomerase: pgi (Minf_1017).
(3) D-Fructose 6-phosphate => D-Fructose 1,6-bisphosphate. ATP + D-Fructose 6-phosphate <=> ADP + D-Fructose 1,6-bisphosphate (R00756, EC 2.7.1.11). Catalysed by ATP-dependent phosphofructokinase / diphosphate-dependent phosphofructokinase: pfkA (Minf_2122).
(4) D-Fructose 1,6-bisphosphate <=> Glycerone phosphate + D-Glyceraldehyde 3-phosphate (R01068, EC 4.1.2.13). Catalysed by fructose-bisphosphate aldolase, class II: fba (Minf_0287); fructose-bisphosphate aldolase / 6-deoxy-5-ketofructose 1-phosphate synthase: fbaB (Minf_2129).
(5) Glycerone phosphate <=> D-Glyceraldehyde 3-phosphate. D-Glyceraldehyde 3-phosphate <=> Glycerone phosphate (R01015, EC 5.3.1.1). Catalysed by triosephosphate isomerase (TIM): tpiA (Minf_1031).
(6) D-Glyceraldehyde 3-phosphate <=> 3-Phospho-D-glyceroyl phosphate. D-Glyceraldehyde 3-phosphate + Orthophosphate + NAD+ <=> 3-Phospho-D-glyceroyl phosphate + NADH + H+ (R01061, EC 1.2.1.12). Catalysed by glyceraldehyde 3-phosphate dehydrogenase (phosphorylating): gapA (Minf_1033).
(7) 3-Phospho-D-glyceroyl phosphate <=> 3-Phospho-D-glycerate. ATP + 3-Phospho-D-glycerate <=> ADP + 3-Phospho-D-glyceroyl phosphate (R01512, EC 2.7.2.3). Catalysed by phosphoglycerate kinase: pgk (Minf_1032).
(8) 3-Phospho-D-glycerate <=> 2-Phospho-D-glycerate. 2-Phospho-D-glycerate <=> 3-Phospho-D-glycerate (R01518, EC 5.4.2.11). Catalysed by 2,3-bisphosphoglycerate-dependent phosphoglycerate mutase: gpmA (Minf_0600).
(9) 2-Phospho-D-glycerate <=> Phosphoenolpyruvate. 2-Phospho-D-glycerate <=> Phosphoenolpyruvate + H2O (R00658, EC 4.2.1.11). Catalysed by enolase 1/2/3: eno (Minf_0312).
(10) Phosphoenolpyruvate => Pyruvate. ATP + Pyruvate <=> ADP + Phosphoenolpyruvate (R00200, EC 2.7.1.40). Catalysed by pyruvate kinase: pykF (Minf_0082).

Reaction sequence 2:
(1) Oxaloacetate => Phosphoenolpyruvate. ATP + Oxaloacetate <=> ADP + Phosphoenolpyruvate + CO2 (R00341, EC 4.1.1.49). Catalysed by phosphoenolpyruvate carboxykinase (ATP): pckA (Minf_0887).
(2) Phosphoenolpyruvate <=> 2-Phospho-D-glycerate. Reaction R00658 (eno), as in step 9 of reaction sequence 1.
(3) 2-Phospho-D-glycerate <=> 3-Phospho-D-glycerate. Reaction R01518 (gpmA), as in step 8 of reaction sequence 1.
(4) 3-Phospho-D-glycerate <=> 3-Phospho-D-glyceroyl phosphate. Reaction R01512 (pgk), as in step 7 of reaction sequence 1.
(5) 3-Phospho-D-glyceroyl phosphate <=> D-Glyceraldehyde 3-phosphate. Reaction R01061 (gapA), as in step 6 of reaction sequence 1.
(6) D-Glyceraldehyde 3-phosphate <=> Glycerone phosphate. Reaction R01015 (tpiA), as in step 5 of reaction sequence 1.
(7) Glycerone phosphate + D-Glyceraldehyde 3-phosphate <=> D-Fructose 1,6-bisphosphate. Reaction R01068 (fba, fbaB), as in step 4 of reaction sequence 1.
(8) D-Fructose 1,6-bisphosphate => D-Fructose 6-phosphate. D-Fructose 1,6-bisphosphate + H2O <=> D-Fructose 6-phosphate + Orthophosphate (R00762, EC 3.1.3.11). Catalysed by fructose-1,6-bisphosphatase II: glpX (Minf_1359); fructose-1,6-bisphosphatase I: fbp (Minf_1684).

Reaction sequence 3:
(1) Pyruvate + Thiamin diphosphate => 2-(alpha-Hydroxyethyl)thiamine diphosphate. Pyruvate + Thiamin diphosphate <=> 2-(alpha-Hydroxyethyl)thiamine diphosphate + CO2 (R00014, EC 1.2.4.1). Catalysed by pyruvate dehydrogenase E1 component subunit alpha: acoA (Minf_1006); pyruvate dehydrogenase E1 component subunit beta: acoB (Minf_1005).
(2) 2-(alpha-Hydroxyethyl)thiamine diphosphate + Enzyme N6-(lipoyl)lysine <=> [Dihydrolipoyllysine-residue acetyltransferase] S-acetyldihydrolipoyllysine + Thiamin diphosphate (R03270, EC 1.2.4.1). Catalysed by pyruvate dehydrogenase E1 component subunit alpha: acoA; pyruvate dehydrogenase E1 component subunit beta: acoB.
(3) [Dihydrolipoyllysine-residue acetyltransferase] S-acetyldihydrolipoyllysine <=> Acetyl-CoA + Enzyme N6-(dihydrolipoyl)lysine. Acetyl-CoA + Enzyme N6-(dihydrolipoyl)lysine <=> CoA + [Dihydrolipoyllysine-residue acetyltransferase] S-acetyldihydrolipoyllysine (R02569, EC 2.3.1.12). Catalysed by pyruvate dehydrogenase E2 component (dihydrolipoyllysine-residue acetyltransferase): aceF (Minf_1003).
* Alternative to steps 1-3: Pyruvate => Acetyl-CoA. Pyruvate + CoA + NAD+ <=> Acetyl-CoA + CO2 + NADH + H+ (R00209, EC 1.2.1.104). Catalysed by pyruvate dehydrogenase E1 component subunit alpha: acoA; pyruvate dehydrogenase E1 component subunit beta: acoB; dihydrolipoyl dehydrogenase: lpd (Minf_0069), lpd (Minf_1002), lpd (Minf_1201); pyruvate dehydrogenase E2 component (dihydrolipoyllysine-residue acetyltransferase): aceF. Alternatively: 2 Reduced ferredoxin + Acetyl-CoA + CO2 + 2 H+ <=> 2 Oxidized ferredoxin + Pyruvate + CoA (R01196, EC 1.2.7.1). Catalysed by pyruvate-ferredoxin/flavodoxin oxidoreductase: porB (Minf_2386). Alternatively: Pyruvate + CoA + Oxidized flavodoxin <=> Acetyl-CoA + CO2 + Reduced flavodoxin (R10866, EC 1.2.8.1). Catalysed by pyruvate-ferredoxin/flavodoxin oxidoreductase: porB.
(4) Enzyme N6-(dihydrolipoyl)lysine <=> Enzyme N6-(lipoyl)lysine. Enzyme N6-(dihydrolipoyl)lysine + NAD+ <=> Enzyme N6-(lipoyl)lysine + NADH + H+ (R07618, EC 1.8.1.4). Catalysed by dihydrolipoyl dehydrogenase: lpd.

Further reactions:
* beta-D-Glucose => beta-D-Glucose 6-phosphate. ATP + beta-D-Glucose <=> ADP + beta-D-Glucose 6-phosphate (R01600, EC 2.7.1.2). Catalysed by glucokinase: glk.
* alpha-D-Glucose 6-phosphate <=> beta-D-Glucose 6-phosphate (R02739, EC 5.3.1.9). Catalysed by glucose-6-phosphate isomerase: pgi.
* alpha-D-Glucose 6-phosphate <=> beta-D-Fructose 6-phosphate (R02740, EC 5.3.1.9). Catalysed by glucose-6-phosphate isomerase: pgi.
* D-Fructose 6-phosphate <=> D-Fructose 1,6-bisphosphate. Diphosphate + D-Fructose 6-phosphate <=> Orthophosphate + D-Fructose 1,6-bisphosphate (R00764, EC 2.7.1.90). Catalysed by ATP-dependent phosphofructokinase / diphosphate-dependent phosphofructokinase: pfkA.
* Pyruvate <=> Phosphoenolpyruvate. ATP + Pyruvate + H2O <=> AMP + Phosphoenolpyruvate + Orthophosphate (R00199, EC 2.7.9.2). Catalysed by pyruvate, water dikinase: ppsA (Minf_0020), ppsA (Minf_1588).
* Acetate => Acetyl-CoA. ATP + Acetate + CoA <=> AMP + Diphosphate + Acetyl-CoA (R00235, EC 6.2.1.1). Catalysed by acetyl-CoA synthetase: acs (Minf_0168).
* Ethanol <=> Acetaldehyde. Ethanol + NAD+ <=> Acetaldehyde + NADH + H+ (R00754, EC 1.1.1.1). Catalysed by alcohol dehydrogenase, propanol-preferring: adhP (Minf_0269), adhP (Minf_1850).
* D-Glucose 1-phosphate <=> alpha-D-Glucose 6-phosphate (R00959, EC 5.4.2.2). Catalysed by phosphoglucomutase: manB (Minf_2127).

This pathway is Glycolysis / Gluconeogenesis - Methylacidiphilum infernorum.
KEGG pathway min00010
Class: Metabolism > Carbohydrate metabolism

Modules complete in this genome:
* Glycolysis, core module involving three-carbon compounds (M00002)
* Gluconeogenesis, oxaloacetate => fructose-6P (M00003)
* Glycolysis (Embden-Meyerhof pathway), glucose => pyruvate (M00001)
* Pyruvate oxidation, pyruvate => acetyl-CoA (M00307)
